Naphthalene degradation - Corynebacterium fournieri
KEGG pathway cfou00626
Organism: Corynebacterium fournieri (Prokaryotes > Bacteria > Actinomycetota > Corynebacterium)
Projected from a reference pathway through KEGG orthologs, so not all of it need apply to this organism.
Class: Metabolism > Xenobiotics biodegradation and metabolism

## Reactions
* 1-Hydroxymethylnaphthalene => 1-Naphthaldehyde. 1-Hydroxymethylnaphthalene + NAD+ <=> 1-Naphthaldehyde + NADH + H+ (R06917, EC 1.1.1.1). Catalysed by alcohol dehydrogenase, propanol-preferring: adh (CFOUR_09900).
* (2-Naphthyl)methanol => 2-Naphthaldehyde. (2-Naphthyl)methanol + NAD+ <=> 2-Naphthaldehyde + NADH + H+ (R06927, EC 1.1.1.1). Catalysed by alcohol dehydrogenase, propanol-preferring: adh.
